4-aminobenzoate biosynthesis

Organism: Zea mays Oh43
Source: MaizeGDB_E2P2_Oh43 E2P2 pathway table (computationally predicted pathway/genome database)

Steps:
1. chorismate + L-glutamine => 4-amino-4-deoxychorismate + L-glutamate (EC 2.6.1.85; PABASYN-RXN)
   enzyme: aminodeoxychorismate synthase, encoded by Zm00039ab277990
2. 4-amino-4-deoxychorismate => H+ + 4-aminobenzoate + pyruvate (EC 4.1.3.38; ADCLY-RXN)
   enzyme: aminodeoxychorismate lyase, encoded by Zm00039ab119580, Zm00039ab199030, Zm00039ab242470

Genes (4): Zm00039ab277990, Zm00039ab119580, Zm00039ab199030, Zm00039ab242470

Identifier: PWY-6543
Synonyms: pABA biosynthesis I; plastidial PABA biosynthesis; PABA biosynthesis in plastids; p-aminobenzoate biosynthesis I
Pathway class: 4-Aminobenzoate Biosynthesis
Linked pathways: 4-aminobenzoate -> tetrahydrofolate biosynthesis
Evidence in the reference record: experimental

Summary (from the reference record of this pathway):
4-Aminobenzoate is an important metabolic intermediate, leading to the biosynthesis of various products such as folates, ubiquinone (in eukaryotes), and various bacterial antibiotics (e.g.. candicidin). 4-Aminobenzoate is produced from chorismate in two steps. In the first step EC 2.6.1.85, aminodeoxychorismate synthase, synthesizes 4-amino-4-deoxychorismate from chorismate and L-glutamine. The enzyme is composed from two subunit, PabA and PabB (in some organisms they are fused together into a bifunctional protein). PabA functions as a glutaminase, but only when in complex with PabB. PabB is an aminodeoxychorismate synthase that utilizes chorismate, and the nacent ammonia derived from glutamine hydrolysis by PabA, as substrates. In the absence of PabA, PabB can utilize added ammonia (at a reduced rate) to aminate chorismate and produce 4-amino-4-deoxychorismate [PMID 1637823, 2251281]. In the second step EC 4.1.3.38, aminodeoxychorismate lyase (PabC), forms the final product. The reaction involves the elimination of pyruvate from 4-amino-4-deoxychorismate with concomitant aromatization of the cyclohexadiene ring. The enzyme is classified as an α,β-lyase of the fold-type IV family, and requires pyridoxal 5'-phosphate for activity [PMID 11011151].
